One subsystem of EMBL GEMs Hymenobacter norwichensis DSM 15439, a genome-scale metabolic model of Hymenobacter norwichensis DSM 15439: 3 reactions and 2 genes.
The model file names no subsystems; reactions are grouped by the subsystem or pathway that their identifiers have in BiGG, VMH, KEGG or MetaCyc, so a group may be only a fragment of its pathway.

reaction | equation | compartment | EC | gene rule | PMID
Adenosine 5'-phosphosulfate reductase; | Adenosine 5'-phosphosulfate + Reduced thioredoxin => AMP + 2 H+ + Sulfite + Oxidized thioredoxin | cytosol | 1.8.4.10 | WP_022823623.1 | -
FMNH2 dependent monooxygenase | Reduced FMN + O2 + Taurine => Aminoacetaldehyde + FMN + H+ + H2O + Sulfite | cytosol | - | - | -
Aminoacetaldehyde oxidation | Aminoacetaldehyde + H2O + NAD+ => Glycine + 2 H+ + NADH | cytosol | - | WP_022824152.1 | -

Subsystem: Sulfur metabolism